AMP biosynthesis via salvage pathway in Bisgaardia hudsonensis

Class: Purine metabolism. Proteins placed by automatic annotation (unreviewed entries).

Sub-pathway: AMP from ADP
Step 1 of 1: adenylate kinase (EC 2.7.4.3). Genes: adk (EV697_103153, A0A4R2N0D6)
  AMP + ATP = 2 ADP [RHEA:12973]

Sub-pathway: AMP from adenine
Step 1 of 1: adenine phosphoribosyltransferase (EC 2.4.2.7). Genes: apt (EV697_103166, A0A4R2N0G2)
  AMP + diphosphate = 5-phospho-alpha-D-ribose 1-diphosphate + adenine [RHEA:16609]
